A KEGG organism pathway
Organism: Mageeibacillus indolicus (Prokaryotes > Bacteria > Clostridia > Mageeibacillus)
The steps and any description are KEGG's general ones. This genome's genes are matched to them by orthology.

## Reactions
* D-Glucose 1-phosphate => dTDP-glucose. dTTP + D-Glucose 1-phosphate <=> Diphosphate + dTDP-glucose (R02328, EC 2.7.7.24). Catalysed by glucose-1-phosphate thymidylyltransferase: HMPREF0868_0708.
* D-Glucose 1-phosphate <=> D-Glucose 6-phosphate (R08639, EC 5.4.2.2). Catalysed by phosphoglucomutase: HMPREF0868_0620, HMPREF0868_0355.
* 1D-myo-Inositol 3-phosphate => myo-Inositol. 1D-myo-Inositol 3-phosphate + H2O <=> myo-Inositol + Orthophosphate (R01187, EC 3.1.3.25). Catalysed by myo-inositol-1(or 4)-monophosphatase: HMPREF0868_0647.
* myo-Inositol => 2,4,6/3,5-Pentahydroxycyclohexanone. myo-Inositol + NAD+ <=> 2,4,6/3,5-Pentahydroxycyclohexanone + NADH + H+ (R01183, EC 1.1.1.18). Catalysed by myo-inositol 2-dehydrogenase / D-chiro-inositol 1-dehydrogenase: HMPREF0868_0020, HMPREF0868_0021.

The pathway described above: Streptomycin biosynthesis - Mageeibacillus indolicus
KEGG pathway clo00521
Class: Metabolism > Biosynthesis of other secondary metabolites

Streptomycin is an aminocyclitol-aminoglycoside antibiotic produced by Streptomyces griseus. Streptomycin consists of aminocyclitol (streptidine), 6-deoxyhexose (streptose), and N-methyl-L-glucosamine moieties, which are formed by independent biosynthetic pathways. All of the moieties are derived from D-glucose. The streptidine moiety is synthesized via myo-inositol, which is then oxidized at C-1 and transaminated to give scyllo-inosamine. After phosphorylation, the compound is transamidinated by arginine. The same procedure is repeated at the C-3 position. The streptose moiety is made from D-glucose via a dTDP-glucose pathway. The exact biosynthetic route for the N-methyl-L-glucosamine moiety is unknown, though the biosynthetic gene cluster have been proposed.
